Steroid biosynthesis - Pseudonaja textilis (eastern brown snake)
KEGG pathway ptex00100
Organism: Pseudonaja textilis (eastern brown snake) (Eukaryotes > Animals > Reptiles > Squamata)
Projected from a reference pathway through KEGG orthologs, so not all of it need apply to this organism.
Class: Metabolism > Lipid metabolism

Cholesterol biosynthesis, FPP => cholesterol (module M00101, complete in this genome):
Step 1: trans,trans-Farnesyl diphosphate => Presqualene diphosphate. 2 trans,trans-Farnesyl diphosphate <=> Diphosphate + Presqualene diphosphate (R00702, EC 2.5.1.21). Catalysed by farnesyl-diphosphate farnesyltransferase: FDFT1 (113446347).
Step 2: Presqualene diphosphate => Squalene. Presqualene diphosphate + NADPH + H+ <=> Diphosphate + Squalene + NADP+ (R02872, EC 2.5.1.21). Catalysed by farnesyl-diphosphate farnesyltransferase: FDFT1.
Step 3: Squalene => (S)-2,3-Epoxysqualene. Squalene + Oxygen + [Reduced NADPH---hemoprotein reductase] <=> (S)-2,3-Epoxysqualene + [Oxidized NADPH---hemoprotein reductase] + H2O (R02874, EC 1.14.14.17). Catalysed by squalene monooxygenase: SQLE (113438311).
Step 4: (S)-2,3-Epoxysqualene <=> Lanosterol (R03199, EC 5.4.99.7). Catalysed by lanosterol synthase: 113440660, LSS (113440982).
Step 5: Lanosterol => 4,4-Dimethyl-5alpha-cholesta-8,14,24-trien-3beta-ol. Lanosterol + 3 [Reduced NADPH---hemoprotein reductase] + 3 Oxygen <=> 4,4-Dimethyl-5alpha-cholesta-8,14,24-trien-3beta-ol + Formate + 3 [Oxidized NADPH---hemoprotein reductase] + 4 H2O (R05640, EC 1.14.14.154). Catalysed by sterol 14alpha-demethylase: CYP51A1 (113451355).
Step 6: 4,4-Dimethyl-5alpha-cholesta-8,14,24-trien-3beta-ol => 14-Demethyllanosterol. 14-Demethyllanosterol + NADP+ <=> 4,4-Dimethyl-5alpha-cholesta-8,14,24-trien-3beta-ol + NADPH + H+ (R05639, EC 1.3.1.70). Catalysed by Delta14-sterol reductase: TM7SF2 (113447491); Delta14-sterol reductase (lamin-B receptor): LBR (113433231).
Step 7: 14-Demethyllanosterol => 4alpha-Methylzymosterol-4-carboxylate. 14-Demethyllanosterol + 6 Ferrocytochrome b5 + 3 Oxygen + 6 H+ <=> 4alpha-Methylzymosterol-4-carboxylate + 6 Ferricytochrome b5 + 4 H2O (R07509, EC 1.14.18.9). Catalysed by methylsterol monooxygenase: MSMO1 (113435853), 113454130.
Step 8: 4alpha-Methylzymosterol-4-carboxylate => 3-Keto-4-methylzymosterol. 4alpha-Methylzymosterol-4-carboxylate + NADP+ <=> 3-Keto-4-methylzymosterol + NADPH + H+ + CO2 (R07494, EC 1.1.1.170). Catalysed by sterol-4alpha-carboxylate 3-dehydrogenase (decarboxylating): NSDHL (113437836).
Step 9: 3-Keto-4-methylzymosterol => 4alpha-Methylzymosterol. 3-Keto-4-methylzymosterol + NADPH + H+ <=> 4alpha-Methylzymosterol + NADP+ (R07495, EC 1.1.1.270). Catalysed by 17beta-estradiol 17-dehydrogenase / 3beta-hydroxysteroid 3-dehydrogenase: HSD17B7 (113438132).
Step 10: 4alpha-Methylzymosterol => 4alpha-Carboxy-5alpha-cholesta-8,24-dien-3beta-ol. 4alpha-Methylzymosterol + 6 Ferrocytochrome b5 + 3 Oxygen + 6 H+ <=> 4alpha-Carboxy-5alpha-cholesta-8,24-dien-3beta-ol + 6 Ferricytochrome b5 + 4 H2O (R12403, EC 1.14.18.9). Catalysed by methylsterol monooxygenase: MSMO1, 113454130.
Step 11: 4alpha-Carboxy-5alpha-cholesta-8,24-dien-3beta-ol => Zymosterone. 4alpha-Carboxy-5alpha-cholesta-8,24-dien-3beta-ol + NADP+ <=> Zymosterone + NADPH + H+ + CO2 (R12404, EC 1.1.1.170). Catalysed by sterol-4alpha-carboxylate 3-dehydrogenase (decarboxylating): NSDHL.
Step 12: Zymosterone => Zymosterol. Zymosterone + NADPH + H+ <=> Zymosterol + NADP+ (R12405, EC 1.1.1.270). Catalysed by 17beta-estradiol 17-dehydrogenase / 3beta-hydroxysteroid 3-dehydrogenase: HSD17B7.
Step 13: Zymosterol <=> 5alpha-Cholest-8-en-3beta-ol. Zymosterol + NADPH + H+ <=> 5alpha-Cholest-8-en-3beta-ol + NADP+ (R07498, EC 1.3.1.72). Catalysed by Delta24-sterol reductase: DHCR24 (113440679).
Step 14: 5alpha-Cholest-8-en-3beta-ol => Lathosterol. Lathosterol <=> 5alpha-Cholest-8-en-3beta-ol (R03353, EC 5.3.3.5). Catalysed by cholestenol Delta-isomerase: EBP (113443376), 113443404.
Step 15: Lathosterol => 7-Dehydrocholesterol. Lathosterol + 2 Ferrocytochrome b5 + Oxygen + 2 H+ <=> 7-Dehydrocholesterol + 2 Ferricytochrome b5 + 2 H2O (R07215, EC 1.14.19.20). Catalysed by Delta7-sterol 5-desaturase: SC5D (113441958).
Step 16: 7-Dehydrocholesterol => Cholesterol. Cholesterol + NAD+ <=> 7-Dehydrocholesterol + NADH + H+ (R01451, EC 1.3.1.21). Catalysed by 7-dehydrocholesterol reductase: DHCR7 (113440284). Alternatively: Cholesterol + NADP+ <=> 7-Dehydrocholesterol + NADPH + H+ (R01456, EC 1.3.1.21). Catalysed by 7-dehydrocholesterol reductase: DHCR7.

Cholecalciferol biosynthesis (module M00103, complete in this genome):
Step 1: 7-Dehydrocholesterol => Vitamin D3. 7-Dehydrocholesterol + hn <=> Vitamin D3 (R03311). Non-enzymatic.
Step 2: Vitamin D3 => Calcidiol. Calcidiol + [Oxidized NADPH---hemoprotein reductase] + H2O <=> Vitamin D3 + [Reduced NADPH---hemoprotein reductase] + Oxygen (R03611, EC 1.14.14.24). Catalysed by vitamin D 25-hydroxylase: CYP2R1 (113440238).
Step 3: Calcidiol => Calcitriol. Calcidiol + 2 Reduced adrenal ferredoxin + 2 H+ + Oxygen <=> Calcitriol + Oxidized adrenal ferredoxin + H2O (R03610, EC 1.14.15.18). Catalysed by calcidiol 1-monooxygenase (25-hydroxyvitamin D3 1alpha-hydroxylase): CYP27B1 (113445553).

Further reactions:
Obtusifoliol => 4alpha-Methyl-5alpha-ergosta-8,14,24(28)-trien-3beta-ol. Obtusifoliol + 3 [Reduced NADPH---hemoprotein reductase] + 3 Oxygen <=> 4alpha-Methyl-5alpha-ergosta-8,14,24(28)-trien-3beta-ol + Formate + 3 [Oxidized NADPH---hemoprotein reductase] + 4 H2O (R05731, EC 1.14.14.154). Catalysed by sterol 14alpha-demethylase: CYP51A1.
4alpha-Methyl-5alpha-ergosta-8,14,24(28)-trien-3beta-ol => 4alpha-Methylfecosterol. 4alpha-Methyl-5alpha-ergosta-8,14,24(28)-trien-3beta-ol + NADPH + H+ <=> 4alpha-Methylfecosterol + NADP+ (R07483, EC 1.3.1.70). Catalysed by Delta14-sterol reductase: TM7SF2.
4alpha-Methylfecosterol <=> 24-Methylenelophenol (R07484, EC 5.3.3.5). Catalysed by cholestenol Delta-isomerase: EBP, 113443404.
Delta7-Avenasterol => 5-Dehydroavenasterol. Delta7-Avenasterol + 2 Ferrocytochrome b5 + Oxygen + 2 H+ <=> 5-Dehydroavenasterol + 2 Ferricytochrome b5 + 2 H2O (R07486, EC 1.14.19.20). Catalysed by Delta7-sterol 5-desaturase: SC5D.
5-Dehydroavenasterol <=> Isofucosterol (R07487, EC 1.3.1.21). Catalysed by 7-dehydrocholesterol reductase: DHCR7.
Isofucosterol => beta-Sitosterol. Isofucosterol + NADPH + H+ <=> beta-Sitosterol + NADP+ (R07488, EC 1.3.1.-). Catalysed by Delta24-sterol reductase: DHCR24.
Episterol => 5-Dehydroepisterol. Episterol + 2 Ferrocytochrome b5 + Oxygen + 2 H+ <=> 5-Dehydroepisterol + 2 Ferricytochrome b5 + 2 H2O (R07491, EC 1.14.19.20). Catalysed by Delta7-sterol 5-desaturase: SC5D.
5-Dehydroepisterol <=> 24-Methylenecholesterol (R07492, EC 1.3.1.21). Catalysed by 7-dehydrocholesterol reductase: DHCR7.
24-Methylenecholesterol => Campesterol. 24-Methylenecholesterol + NADPH + H+ <=> Campesterol + NADP+ (R07493, EC 1.3.1.-). Catalysed by Delta24-sterol reductase: DHCR24.
Episterol => 5,7,24(28)-Ergostatrienol. Episterol + 2 Ferrocytochrome b5 + Oxygen + 2 H+ <=> 5,7,24(28)-Ergostatrienol + 2 Ferricytochrome b5 + 2 H2O (R07505). Catalysed by Delta7-sterol 5-desaturase: SC5D.
24-Methylenecholesterol => 24-epi-Campesterol. 24-Methylenecholesterol + NADPH + H+ <=> 24-epi-Campesterol + NADP+ (R11096, EC 1.3.1.-). Catalysed by Delta24-sterol reductase: DHCR24.
Lanosterol <=> 24,25-Dihydrolanosterol. Lanosterol + NADPH + H+ <=> 24,25-Dihydrolanosterol + NADP+ (R03689, EC 1.3.1.72). Catalysed by Delta24-sterol reductase: DHCR24.
Lanosterol => 4,4-Dimethyl-5alpha-cholesta-8,14,24-trien-3beta-ol. Lanosterol + 6 Reduced ferredoxin + 6 H+ + 3 Oxygen <=> 4,4-Dimethyl-5alpha-cholesta-8,14,24-trien-3beta-ol + Formate + 6 Oxidized ferredoxin + 4 H2O (R12323, EC 1.14.15.36). Catalysed by sterol 14alpha-demethylase: CYP51A1.
14-Demethyllanosterol <=> 4,4-Dimethyl-5alpha-cholesta-8-en-3beta-ol. 14-Demethyllanosterol + NADPH + H+ <=> 4,4-Dimethyl-5alpha-cholesta-8-en-3beta-ol + NADP+ (R07499, EC 1.3.1.72). Catalysed by Delta24-sterol reductase: DHCR24.
Zymosterol <=> 5alpha-Cholesta-7,24-dien-3beta-ol (R04804, EC 5.3.3.5). Catalysed by cholestenol Delta-isomerase: EBP, 113443404.
7-Dehydrodesmosterol <=> 7-Dehydrocholesterol. 7-Dehydrodesmosterol + NADPH + H+ <=> 7-Dehydrocholesterol + NADP+ (R07507, EC 1.3.1.72). Catalysed by Delta24-sterol reductase: DHCR24.
Lathosterol <=> 5alpha-Cholesta-7,24-dien-3beta-ol. Lathosterol + NADP+ <=> 5alpha-Cholesta-7,24-dien-3beta-ol + NADPH + H+ (R05703, EC 1.3.1.72). Catalysed by Delta24-sterol reductase: DHCR24.
Cholesterol <=> Desmosterol. Cholesterol + NADP+ <=> Desmosterol + H+ + NADPH (R01457, EC 1.3.1.72). Catalysed by Delta24-sterol reductase: DHCR24.
Cholesterol ester => Cholesterol. Cholesterol ester + H2O <=> Cholesterol + Fatty acid (R01462, EC 3.1.1.13). Catalysed by lysosomal acid lipase/cholesteryl ester hydrolase: 113442740, 113442759, 113442775, 113449030; bile salt-stimulated lipase: CEL (113443845).
Calcidiol => Secalciferol. Calcidiol + 2 Reduced adrenal ferredoxin + 2 H+ + Oxygen <=> Secalciferol + 2 Oxidized adrenal ferredoxin + H2O (R09516, EC 1.14.15.16). Catalysed by vitamin D3 24-hydroxylase: CYP24A1 (113434347).
Calcitriol => Calcitetrol. Calcitriol + 2 Reduced adrenal ferredoxin + 2 H+ + Oxygen <=> Calcitetrol + 2 Oxidized adrenal ferredoxin + H2O (R09515, EC 1.14.15.16). Catalysed by vitamin D3 24-hydroxylase: CYP24A1.

Modules complete in this genome:
Cholecalciferol biosynthesis (M00103)
Cholesterol biosynthesis, FPP => cholesterol (M00101)
